EMBL GEMs Polaribacter irgensii 23 P: Tyrosine, Tryptophan, and Phenylalanine Metabolism
Organism: Polaribacter irgensii 23 P
19 reactions and 18 genes.
The model file names no subsystems; reactions are grouped by the subsystem or pathway that their identifiers have in BiGG, VMH, KEGG or MetaCyc, so a group may be only a fragment of its pathway.

1. 3-deoxy-D-arabino-heptulosonate 7-phosphate synthetase (DDPA), EC 2.5.1.54
   D-Erythrose 4-phosphate + H2O + Phosphoenolpyruvate → 2-Dehydro-3-deoxy-D-arabino-heptonate 7-phosphate + Phosphate  (cytosol)
   Genes: WP_004569146.1

2. 3-dehydroquinate synthase (DHQS), EC 4.2.3.4
   2-Dehydro-3-deoxy-D-arabino-heptonate 7-phosphate → 3-Dehydroquinate + Phosphate  (cytosol)
   Genes: WP_004570561.1 or WP_004570866.1

3. 3-dehydroquinate dehydratase, irreversible (DHQTi), EC 4.2.1.10
   3-Dehydroquinate → 3-Dehydroshikimate + H2O  (cytosol)
   Genes: WP_004570950.1

4. Shikimate dehydrogenase (SHK3Dr), EC 1.1.1.282
   3-Dehydroshikimate + H+ + NADPH ⇌ NADP+ + Shikimate  (cytosol)
   Genes: WP_004570013.1

5. Shikimate kinase (SHKK), EC 2.7.1.71
   ATP + Shikimate → ADP + H+ + Shikimate 5-phosphate  (cytosol)
   Genes: WP_004570561.1

6. 3-phosphoshikimate 1-carboxyvinyltransferase (PSCVT), EC 2.5.1.19
   Phosphoenolpyruvate + Shikimate 5-phosphate ⇌ 5-O-(1-Carboxyvinyl)-3-phosphoshikimate + Phosphate  (cytosol)
   Genes: WP_004568883.1

7. Chorismate synthase (CHORS), EC 4.2.3.5
   5-O-(1-Carboxyvinyl)-3-phosphoshikimate → Chorismate + Phosphate  (cytosol)
   Genes: WP_004570177.1

8. Anthranilate synthase (ANS), EC 4.1.3.27
   Chorismate + L-Glutamine → Anthranilate + L-Glutamate + H+ + Pyruvate  (cytosol)
   Genes: WP_004568813.1 or WP_004568814.1 or WP_004568815.1 or (WP_004568814.1 and WP_004568815.1)

9. Anthranilate phosphoribosyltransferase (ANPRT), EC 2.4.2.18
   Anthranilate + 5-Phospho-alpha-D-ribose 1-diphosphate → Diphosphate + N-(5-Phospho-D-ribosyl)anthranilate  (cytosol)
   Genes: WP_004568813.1 or WP_004568815.1

10. Phosphoribosylanthranilate isomerase (irreversible) (PRAIi), EC 5.3.1.24
   N-(5-Phospho-D-ribosyl)anthranilate → 1-(2-Carboxyphenylamino)-1-deoxy-D-ribulose 5-phosphate  (cytosol)
   Genes: WP_018942484.1

11. Indole-3-glycerol-phosphate synthase (IGPS), EC 4.1.1.48
   1-(2-Carboxyphenylamino)-1-deoxy-D-ribulose 5-phosphate + H+ → C'-(3-Indolyl)-glycerol 3-phosphate + CO2 + H2O  (cytosol)
   Genes: WP_004568810.1 or WP_004568814.1 or WP_018942484.1

12. Tryptophan synthase (indoleglycerol phosphate) (TRPS1), EC 4.2.1.20
   C'-(3-Indolyl)-glycerol 3-phosphate + L-Serine → Glyceraldehyde 3-phosphate + H2O + L-Tryptophan  (cytosol)
   Genes: WP_004568805.1 or (WP_004568805.1 and WP_004568807.1)

13. Tryptophan synthase (indoleglycerol phosphate) (TRPS3), EC 4.2.1.20
   C'-(3-Indolyl)-glycerol 3-phosphate → Glyceraldehyde 3-phosphate + Indole  (cytosol)
   Genes: WP_004568805.1

14. Tryptophan synthase (indole) (TRPS2), EC 4.2.1.20
   Indole + L-Serine → H2O + L-Tryptophan  (cytosol)
   Genes: WP_004568807.1

15. Phenylalanine transaminase (PHETA1), EC 2.6.1.9
   2-Oxoglutarate + L-Phenylalanine ⇌ L-Glutamate + Phenylpyruvate  (cytosol)
   Genes: WP_004568839.1 or WP_004569148.1

16. Tyrosine transaminase (TYRTA), EC 2.6.1.1, 2.6.1.5, 2.6.1.57
   2-Oxoglutarate + L-Tyrosine ⇌ 3-(4-Hydroxyphenyl)pyruvate + L-Glutamate  (cytosol)
   Genes: WP_004568839.1 or WP_004569148.1

17. Chorismate mutase (CHORM), EC 5.4.99.5
   Chorismate → Prephenate  (cytosol)
   Genes: WP_004569146.1 or WP_004569149.1

18. Prephenate dehydrogenase (PPND), EC 1.3.1.12
   NAD+ + Prephenate → 3-(4-Hydroxyphenyl)pyruvate + CO2 + NADH  (cytosol)
   Genes: WP_004569147.1

19. Prephenate dehydratase (PPNDH), EC 4.2.1.91
   H+ + Prephenate → CO2 + H2O + Phenylpyruvate  (cytosol)
   Genes: WP_004569149.1